Organism: Phaeobacter gallaeciensis DSM 26640, genome GCF_000511385.1 (Alphaproteobacteria); 1 of 7 orthologous groups of one pathway present.

- DotG, Type IVB secretion/DNA transfer system protein DotG/IcmE, contains pentapeptide repeats (COG1357): GAL_RS14360 (WP_024098290.1, 521 aa), GAL_RS21920 (WP_024096946.1, 498 aa)
Not found in this genome: DotC (COG6034), DotD (COG6035), DotE (COG6036), DotF (COG6037), DotH (COG6038), DotN (COG6039)

Pathway or system: Type IVB secretion/DNA transfer system.
